A KEGG organism pathway
Organism: Leptotrichia shahii (Prokaryotes > Bacteria > Fusobacteriota > Leptotrichia)
Derived from the reference map by orthology, which does not show that the pathway is active here.

## Reaction sequence 1
(1) D-Ribulose 5-phosphate <=> D-Arabinose 5-phosphate. D-Arabinose 5-phosphate <=> D-Ribulose 5-phosphate (R01530, EC 5.3.1.13). Catalysed by arabinose-5-phosphate isomerase: JCM16776_0387.
(2) D-Arabinose 5-phosphate => 3-Deoxy-D-manno-octulosonate 8-phosphate. 3-Deoxy-D-manno-octulosonate 8-phosphate + Orthophosphate <=> Phosphoenolpyruvate + D-Arabinose 5-phosphate + H2O (R03254, EC 2.5.1.55). Catalysed by 2-dehydro-3-deoxyphosphooctonate aldolase (KDO 8-P synthase): JCM16776_0385.
(3) 3-Deoxy-D-manno-octulosonate 8-phosphate => 3-Deoxy-D-manno-octulosonate. 3-Deoxy-D-manno-octulosonate 8-phosphate + H2O <=> 3-Deoxy-D-manno-octulosonate + Orthophosphate (R03350, EC 3.1.3.45). Catalysed by 3-deoxy-D-manno-octulosonate 8-phosphate phosphatase (KDO 8-P phosphatase): JCM16776_1890.
(4) 3-Deoxy-D-manno-octulosonate => CMP-3-deoxy-D-manno-octulosonate. CTP + 3-Deoxy-D-manno-octulosonate <=> Diphosphate + CMP-3-deoxy-D-manno-octulosonate (R03351, EC 2.7.7.38). Catalysed by 3-deoxy-manno-octulosonate cytidylyltransferase (CMP-KDO synthetase): JCM16776_1412.

## Reaction sequence 2
(1) D-Glucose 1-phosphate => dTDP-glucose. dTTP + D-Glucose 1-phosphate <=> Diphosphate + dTDP-glucose (R02328, EC 2.7.7.24). Catalysed by glucose-1-phosphate thymidylyltransferase: rmlA (JCM16776_1899).
(2) dTDP-glucose => dTDP-4-oxo-6-deoxy-D-glucose. dTDP-glucose <=> dTDP-4-oxo-6-deoxy-D-glucose + H2O (R06513, EC 4.2.1.46). Catalysed by dTDP-glucose 4,6-dehydratase: JCM16776_0102.
(3) dTDP-4-oxo-6-deoxy-D-glucose <=> dTDP-4-dehydro-beta-L-rhamnose (R06514, EC 5.1.3.13). Catalysed by dTDP-4-dehydrorhamnose 3,5-epimerase: rfbC (JCM16776_0101).
(4) dTDP-4-dehydro-beta-L-rhamnose => dTDP-L-rhamnose. dTDP-L-rhamnose + NADP+ <=> dTDP-4-dehydro-beta-L-rhamnose + NADPH + H+ (R02777, EC 1.1.1.133). Catalysed by dTDP-4-dehydrorhamnose reductase: JCM16776_1893.

## Reaction sequence 3
(1) GDP-mannose => GDP-4-dehydro-6-deoxy-D-mannose. GDP-mannose <=> GDP-4-dehydro-6-deoxy-D-mannose + H2O (R00888, EC 4.2.1.47). Catalysed by GDPmannose 4,6-dehydratase: gmd (JCM16776_1901).
(2) GDP-4-dehydro-6-deoxy-D-mannose => GDP-6-deoxy-D-mannose. GDP-6-deoxy-D-mannose + NAD+ <=> GDP-4-dehydro-6-deoxy-D-mannose + NADH + H+ (R03397, EC 1.1.1.281). Catalysed by GDP-4-dehydro-6-deoxy-D-mannose reductase: JCM16776_1906, JCM16776_1907. Alternatively: GDP-6-deoxy-D-mannose + NADP+ <=> GDP-4-dehydro-6-deoxy-D-mannose + NADPH + H+ (R03399, EC 1.1.1.281). Catalysed by GDP-4-dehydro-6-deoxy-D-mannose reductase: JCM16776_1906, JCM16776_1907.

## Reaction sequence 4 (genes listed for only part of it)
(1) Sedoheptulose 7-phosphate <=> D-glycero-beta-D-manno-Heptose 7-phosphate (R05645, EC 5.3.1.28). Catalysed by D-sedoheptulose 7-phosphate isomerase: JCM16776_0642.
(2) D-glycero-beta-D-manno-Heptose 7-phosphate => D-glycero-beta-D-manno-Heptose 1,7-bisphosphate. ATP + D-glycero-beta-D-manno-Heptose 7-phosphate <=> ADP + D-glycero-beta-D-manno-Heptose 1,7-bisphosphate (R05646, EC 2.7.1.167). Catalysed by D-glycero-beta-D-manno-heptose-7-phosphate kinase: JCM16776_0612.
(3) D-glycero-beta-D-manno-Heptose 1,7-bisphosphate => D-glycero-beta-D-manno-Heptose 1-phosphate. D-glycero-beta-D-manno-Heptose 1,7-bisphosphate + H2O <=> D-glycero-beta-D-manno-Heptose 1-phosphate + Orthophosphate (R05647, EC 3.1.3.82). Catalysed by D-glycero-D-manno-heptose 1,7-bisphosphate phosphatase: JCM16776_0023.
(4) D-glycero-beta-D-manno-Heptose 1-phosphate => ADP-D-glycero-beta-D-manno-heptose. ATP + D-glycero-beta-D-manno-Heptose 1-phosphate <=> Diphosphate + ADP-D-glycero-beta-D-manno-heptose (R05644, EC 2.7.7.70). Catalysed by D-glycero-beta-D-manno-heptose 1-phosphate adenylyltransferase: JCM16776_1849.
(5) ADP-D-glycero-beta-D-manno-heptose => ADP-L-glycero-beta-D-manno-heptose. Reaction R05176. No gene is listed for this step.

## Reaction sequence 5 (genes listed for only part of it)
(1) Sedoheptulose 7-phosphate <=> D-glycero-alpha-D-manno-Heptose 7-phosphate (R09769, EC 5.3.1.28). Catalysed by D-sedoheptulose 7-phosphate isomerase: JCM16776_0642.
(2) D-glycero-alpha-D-manno-Heptose 7-phosphate => D-glycero-alpha-D-manno-Heptose 1,7-bisphosphate. Reaction R09770. No gene is listed for this step.
(3) D-glycero-alpha-D-manno-Heptose 1,7-bisphosphate => D-glycero-alpha-D-manno-Heptose 1-phosphate. D-glycero-alpha-D-manno-Heptose 1,7-bisphosphate + H2O <=> D-glycero-alpha-D-manno-Heptose 1-phosphate + Orthophosphate (R09771, EC 3.1.3.83). Catalysed by D-glycero-D-manno-heptose 1,7-bisphosphate phosphatase: JCM16776_0023.
(4) D-glycero-alpha-D-manno-Heptose 1-phosphate => GDP-D-glycero-alpha-D-manno-heptose. Reaction R09772. No gene is listed for this step.

## Further reactions
GDP-4-dehydro-6-deoxy-D-mannose => GDP-L-fucose. GDP-L-fucose + NADP+ <=> GDP-4-dehydro-6-deoxy-D-mannose + NADPH + H+ (R05692, EC 1.1.1.271). Catalysed by GDP-L-fucose synthase: fcl (JCM16776_1905).
D-Mannose 1-phosphate <=> GDP-mannose. GTP + D-Mannose 1-phosphate <=> Diphosphate + GDP-mannose (R00885, EC 2.7.7.13). Catalysed by mannose-1-phosphate guanylyltransferase: JCM16776_0386, manC1 (JCM16776_1900).
D-Glucose 1-phosphate <=> UDP-glucose. UTP + D-Glucose 1-phosphate <=> Diphosphate + UDP-glucose (R00289, EC 2.7.7.9). Catalysed by UTP--glucose-1-phosphate uridylyltransferase: JCM16776_1051, JCM16776_1894.
N-Acetyl-alpha-D-glucosamine 1-phosphate => UDP-N-acetyl-alpha-D-glucosamine. UTP + N-Acetyl-alpha-D-glucosamine 1-phosphate <=> Diphosphate + UDP-N-acetyl-alpha-D-glucosamine (R00416, EC 2.7.7.23). Catalysed by bifunctional UDP-N-acetylglucosamine pyrophosphorylase / glucosamine-1-phosphate N-acetyltransferase: JCM16776_1676.

Name of this pathway: O-Antigen nucleotide sugar biosynthesis - Leptotrichia shahii
KEGG pathway lsz00541
Class: Metabolism > Glycan biosynthesis and metabolism

## Modules complete in this genome
CMP-KDO biosynthesis, ribulose-5P => CMP-KDO (M00063)
dTDP-L-Rha biosynthesis, Glc-1P => dTDP-L-Rha (M00793)
GDP-L-Fuc biosynthesis, GDP-Man => GDP-L-Fuc (M01016)
GDP-D-Rha biosynthesis, GDP-Man => GDP-D-Rha (M01018)
